altered Notch signaling pathway involving promoters
Canis lupus familiaris, Rat Genome Database Pathway Ontology annotations

An altered Notch signaling pathway due to mutation(s) in the promoters of target gene(s).

Identifier: PW:0000343
Parent terms: is a altered Notch signaling pathway
Evidence codes: ISO sequence orthology

Genes annotated directly (1):
- HEY1 (hes related family bHLH transcription factor with YRPW motif 1): ISO PMID:12548545
